Pathway: Butanoate metabolism - Terriglobus roseus
KEGG pathway trs00650
Organism: Terriglobus roseus (Prokaryotes > Bacteria > Acidobacteriota > Terriglobus)
Derived from the reference map by orthology, which does not show that the pathway is active here.
Class: Metabolism > Carbohydrate metabolism

## Reactions
* Succinate semialdehyde => Succinate. Succinate semialdehyde + NAD+ + H2O <=> Succinate + NADH + H+ (R00713, EC 1.2.1.16). Catalysed by succinate-semialdehyde dehydrogenase / glutarate-semialdehyde dehydrogenase: Terro_0860.
* Succinate semialdehyde => Succinate. Succinate semialdehyde + NADP+ + H2O <=> Succinate + NADPH + H+ (R00714, EC 1.2.1.16, 1.2.1.79). Catalysed by succinate-semialdehyde dehydrogenase / glutarate-semialdehyde dehydrogenase: Terro_0860.
* Succinate <=> Fumarate. Quinone + Succinate <=> Hydroquinone + Fumarate (R02164, EC 1.3.5.1). Catalysed by succinate dehydrogenase flavoprotein subunit: Terro_1073; succinate dehydrogenase iron-sulfur subunit: Terro_1072; succinate dehydrogenase cytochrome b subunit: Terro_1074.
* Pyruvate => (S)-2-Acetolactate. (S)-2-Acetolactate + CO2 <=> 2 Pyruvate (R00226, EC 2.2.1.6). Catalysed by acetolactate synthase I/II/III large subunit: Terro_0977, Terro_1631, Terro_3481; acetolactate synthase I/III small subunit: Terro_3483.
* Diacetyl => (S)-Acetoin. Diacetyl + NADH + H+ <=> (S)-Acetoin + NAD+ (R09078, EC 1.1.1.304). Catalysed by meso-butanediol dehydrogenase / (S,S)-butanediol dehydrogenase / diacetyl reductase: Terro_1168.
* (S)-Acetoin <=> (S,S)-Butane-2,3-diol. (S,S)-Butane-2,3-diol + NAD+ <=> (S)-Acetoin + NADH + H+ (R03707, EC 1.1.1.76). Catalysed by meso-butanediol dehydrogenase / (S,S)-butanediol dehydrogenase / diacetyl reductase: Terro_1168.
* (S)-3-Hydroxybutanoyl-CoA <=> Acetoacetyl-CoA. (S)-3-Hydroxybutanoyl-CoA + NADP+ <=> Acetoacetyl-CoA + NADPH + H+ (R01976, EC 1.1.1.157). Catalysed by 3-hydroxybutyryl-CoA dehydrogenase: Terro_1469.
* meso-2,3-Butanediol <=> (R)-Acetoin. meso-2,3-Butanediol + NAD+ <=> (R)-Acetoin + NADH + H+ (R10505, EC 1.1.1.-). Catalysed by meso-butanediol dehydrogenase / (S,S)-butanediol dehydrogenase / diacetyl reductase: Terro_1168.
